MCHR2
Organism: Canis lupus familiaris

Ligands in cell-cell communication lists:
1. PMCH (Pro-MCH): listed by ConnectomeDB2025; inferred from the human pair; PMID 11274220, 11404457, 11416225, 11478907, 11839762